# Quorum sensing - Stutzerimonas zhaodongensis
KEGG pathway pzd02024
Organism: Stutzerimonas zhaodongensis (Prokaryotes > Bacteria > other Gammaproteobacteria > Stutzerimonas)
The steps and any description are KEGG's general ones. This genome's genes are matched to them by orthology.
Class: Cellular Processes > Cellular community - prokaryotes

Interactions and regulation (reference wiring, genes placed by orthology)
  KQ248_00600 [qseC]/KQ248_21960 [qseC] activates KQ248_00595 [qseB]/KQ248_21955 [qseB] by phosphorylation.
  crp induces expression of KQ248_03425 [zur].

Genes
  hfq (KQ248_08900): RNA chaperone Hfq [K03666]
  trpE (KQ248_01080): anthranilate synthase component I [K01657; EC 4.1.3.27]
  KQ248_01065: aminodeoxychorismate/anthranilate synthase component II [K01658; EC 4.1.3.27]
  KQ248_12685: 3-deoxy-7-phosphoheptulonate synthase [K01626; EC 2.5.1.54]
  KQ248_14020: 3-deoxy-7-phosphoheptulonate synthase [K01626; EC 2.5.1.54]
  KQ248_18375: 3-deoxy-7-phosphoheptulonate synthase class II [K01626; EC 2.5.1.54]
  KQ248_00600: sensor histidine kinase N-terminal domain-containing protein [K07645; EC 2.7.13.3]
  KQ248_21960: sensor histidine kinase N-terminal domain-containing protein [K07645; EC 2.7.13.3]
  KQ248_00595: response regulator transcription factor [K07666]
  KQ248_21955: response regulator transcription factor [K07666]
  KQ248_01115: ABC transporter substrate-binding protein [K02055]
  KQ248_07030: ABC transporter substrate-binding protein [K02055]
  KQ248_01105: ABC transporter permease [K02053]
  KQ248_07015: ABC transporter permease [K02053]
  KQ248_01110: ABC transporter permease [K02054]
  KQ248_07020: ABC transporter permease subunit [K02054]
  KQ248_01120: ABC transporter ATP-binding protein [K02052]
  KQ248_07010: ABC transporter ATP-binding protein [K02052]
  KQ248_07985: ABC transporter substrate-binding protein [K01999]
  KQ248_10740: branched-chain amino acid ABC transporter substrate-binding protein [K01999]
  KQ248_14970: ABC transporter substrate-binding protein [K01999]
  KQ248_15545: ABC transporter substrate-binding protein [K01999]
  KQ248_20705: ABC transporter substrate-binding protein [K01999]
  KQ248_07965: branched-chain amino acid ABC transporter permease [K01997]
  livH (KQ248_10735): high-affinity branched-chain amino acid ABC transporter permease LivH [K01997]
  KQ248_14975: branched-chain amino acid ABC transporter permease [K01997]
  KQ248_07970: branched-chain amino acid ABC transporter permease [K01998]
  KQ248_10730: high-affinity branched-chain amino acid ABC transporter permease LivM [K01998]
  KQ248_14980: branched-chain amino acid ABC transporter permease [K01998]
  KQ248_07975: ABC transporter ATP-binding protein [K01995]
  livG (KQ248_10725): high-affinity branched-chain amino acid ABC transporter ATP-binding protein LivG [K01995]
  KQ248_14960: ABC transporter ATP-binding protein [K01995]
  KQ248_07980: ABC transporter ATP-binding protein [K01996]
  KQ248_10720: ATP-binding cassette domain-containing protein [K01996]
  KQ248_14965: ABC transporter ATP-binding protein [K01996]
  KQ248_15120: N-acyl homoserine lactonase family protein [K13075; EC 3.1.1.81]
  fadD2 (KQ248_10910): long-chain-fatty-acid--CoA ligase FadD2 [K01897; EC 6.2.1.3]
  fadD1 (KQ248_10915): long-chain-fatty-acid--CoA ligase FadD1 [K01897; EC 6.2.1.3]
  crp (KQ248_01050): cAMP-activated global transcriptional regulator CRP [K10914]
  KQ248_03425: transcriptional repressor [K09823]
  ribA (KQ248_08690): GTP cyclohydrolase II [K01497; EC 3.5.4.25]
  ribD (KQ248_08640): bifunctional diaminohydroxyphosphoribosylaminopyrimidine deaminase/5-amino-6-(5-phosphoribosylamino)uracil reductase RibD [K11752; EC 3.5.4.26, 1.1.1.193]
  KQ248_09440: DMT family transporter [K09936]
  adeC (KQ248_06680): AdeC/AdeK/OprM family multidrug efflux complex outer membrane factor [K18139]
  KQ248_11685: efflux transporter outer membrane subunit [K18139]
  KQ248_16060: efflux transporter outer membrane subunit [K18139]
  KQ248_20345: efflux transporter outer membrane subunit [K18139]
  KQ248_08405: ABC transporter substrate-binding protein [K02035]
  KQ248_08400: ABC transporter permease [K02033]
  KQ248_08395: ABC transporter permease [K02034]
  yidC (KQ248_04250): membrane protein insertase YidC [K03217]
  secE (KQ248_00915): preprotein translocase subunit SecE [K03073]
  secG (KQ248_21510): preprotein translocase subunit SecG [K03075]
  secY (KQ248_00750): preprotein translocase subunit SecY [K03076]
  yajC (KQ248_11240): preprotein translocase subunit YajC [K03210]
  secA (KQ248_10420): preprotein translocase subunit SecA [K03070; EC 7.4.2.8]
  ftsY (KQ248_06420): signal recognition particle-docking protein FtsY [K03110]
  secB (KQ248_05955): protein-export chaperone SecB [K03071]
  ffh (KQ248_20830): signal recognition particle protein [K03106; EC 3.6.5.4]
